Organism: Schrenkiella parvula
Source: MapMan bin assignment (PLAZA 5.0)

Genes assigned to this bin (3):
- Sp3g12170
- Sp1g40660
- Sp5g10070

MapMan bin: Cellular respiration > pyruvate oxidation > mitochondrial pyruvate dehydrogenase complex > component E2
Identifier: 2.2.1.2
Parent bin: Cellular respiration > pyruvate oxidation > mitochondrial pyruvate dehydrogenase complex
